Pathway: Arginine and proline metabolism - Antrostomus carolinensis (chuck-will's-widow)
KEGG pathway acar00330
Organism: Antrostomus carolinensis (chuck-will's-widow) (Eukaryotes > Animals > Birds > other Neoaves)
Projected from a reference pathway through KEGG orthologs, so not all of it need apply to this organism.
Only part of this genome's gene assignments is listed here.
Class: Metabolism > Amino acid metabolism

Proline metabolism (module M00972, complete in this genome):
1) L-Ornithine <=> L-Glutamate 5-semialdehyde. L-Ornithine + 2-Oxoglutarate <=> L-Glutamate 5-semialdehyde + L-Glutamate (R00667, EC 2.6.1.13). Catalysed by ornithine--oxo-acid transaminase: OAT (104525781).
2) L-Glutamate 5-semialdehyde <=> (S)-1-Pyrroline-5-carboxylate. L-Glutamate 5-semialdehyde <=> (S)-1-Pyrroline-5-carboxylate + H2O (R03314). Non-enzymatic.
3) (S)-1-Pyrroline-5-carboxylate <=> L-Proline. L-Proline + NAD+ <=> (S)-1-Pyrroline-5-carboxylate + NADH + H+ (R01248, EC 1.5.1.2). Catalysed by pyrroline-5-carboxylate reductase: 104520643. Alternatively: L-Proline + NADP+ <=> (S)-1-Pyrroline-5-carboxylate + NADPH + H+ (R01251, EC 1.5.1.2). Catalysed by pyrroline-5-carboxylate reductase: 104520643.
4) L-Proline => (S)-1-Pyrroline-5-carboxylate. L-Proline + Quinone <=> (S)-1-Pyrroline-5-carboxylate + Hydroquinone (R01253, EC 1.5.5.2). Catalysed by proline dehydrogenase: PRODH (104528331).

Proline biosynthesis, glutamate => proline (module M00015, complete in this genome):
1) L-Glutamate => L-Glutamyl 5-phosphate. ATP + L-Glutamate <=> ADP + L-Glutamyl 5-phosphate (R00239, EC 2.7.2.11). Catalysed by delta-1-pyrroline-5-carboxylate synthetase: ALDH18A1 (104518588).
2) L-Glutamyl 5-phosphate => L-Glutamate 5-semialdehyde. L-Glutamate 5-semialdehyde + Orthophosphate + NADP+ <=> L-Glutamyl 5-phosphate + NADPH + H+ (R03313, EC 1.2.1.41). Catalysed by delta-1-pyrroline-5-carboxylate synthetase: ALDH18A1.
3) L-Glutamate 5-semialdehyde <=> (S)-1-Pyrroline-5-carboxylate. L-Glutamate 5-semialdehyde <=> (S)-1-Pyrroline-5-carboxylate + H2O (R03314). Non-enzymatic.
4) (S)-1-Pyrroline-5-carboxylate <=> L-Proline. Reaction R01251 (104520643), as in step 3 of module M00972.

Polyamine biosynthesis, arginine => ornithine => putrescine (module M00134, complete in this genome):
1) L-Arginine => L-Ornithine. L-Arginine + H2O <=> L-Ornithine + Urea (R00551, EC 3.5.3.1). Catalysed by arginase: ARG2 (104518892).
2) L-Ornithine => Putrescine. L-Ornithine <=> Putrescine + CO2 (R00670, EC 4.1.1.17). Catalysed by ornithine decarboxylase: ODC1 (104518810).

GABA biosynthesis, eukaryotes, putrescine => GABA (module M00135, complete in this genome):
1) Putrescine => N-Acetylputrescine. Reaction R01156.
2) N-Acetylputrescine => N4-Acetylaminobutanal. N-Acetylputrescine + H2O + Oxygen <=> N4-Acetylaminobutanal + Ammonia + Hydrogen peroxide (R04025, EC 1.4.3.4). Catalysed by monoamine oxidase: MAOB (104517489), 104518035.
3) N4-Acetylaminobutanal => 4-Acetamidobutanoate. N4-Acetylaminobutanal + NAD+ + H2O <=> 4-Acetamidobutanoate + NADH + H+ (R05050, EC 1.2.1.3). Catalysed by aldehyde dehydrogenase (NAD+): ALDH2 (104521717), ALDH3A2 (104522050); aldehyde dehydrogenase family 9 member A1: ALDH9A1 (104528703); aldehyde dehydrogenase family 7 member A1: ALDH7A1 (104518968).
4) 4-Acetamidobutanoate => 4-Aminobutanoate. Reaction R01987.

Polyamine biosynthesis, arginine => agmatine => putrescine => spermidine (module M00133, partly present):
1) L-Arginine => Agmatine. L-Arginine <=> Agmatine + CO2 (R00566, EC 4.1.1.19). Catalysed by arginine decarboxylase: AZIN2 (104527618).
2) Agmatine => Putrescine. Reaction R01157.
3) New starting compound: S-Adenosyl-L-methionine => S-Adenosylmethioninamine. S-Adenosyl-L-methionine + H+ <=> S-Adenosylmethioninamine + CO2 (R00178, EC 4.1.1.50). Catalysed by S-adenosylmethionine decarboxylase: AMD1 (104524692).
4) S-Adenosylmethioninamine + Putrescine => Spermidine. S-Adenosylmethioninamine + Putrescine <=> 5'-Methylthioadenosine + Spermidine (R01920, EC 2.5.1.16). Catalysed by spermidine synthase: SRM (104524210).

Creatine pathway (module M00047, partly present):
1) L-Arginine <=> Guanidinoacetate. L-Arginine + Glycine <=> L-Ornithine + Guanidinoacetate (R00565, EC 2.1.4.1). Catalysed by glycine amidinotransferase: GATM (104525957).
2) Guanidinoacetate => Creatine. Reaction R01883.
3) Creatine => Phosphocreatine. ATP + Creatine <=> ADP + Phosphocreatine (R01881, EC 2.7.3.2). Catalysed by creatine kinase: CKB (104523889), 104530337.
4) Phosphocreatine => Creatinine. Phosphocreatine <=> Creatinine + Orthophosphate (R07420). Non-enzymatic.

Further reactions:
- L-Glutamate 5-semialdehyde => L-Glutamate. L-Glutamate 5-semialdehyde + NADP+ + H2O <=> L-Glutamate + NADPH + H+ (R13148, EC 1.2.1.88). Catalysed by 1-pyrroline-5-carboxylate dehydrogenase: ALDH4A1 (104526887).
- L-Arginine => N(omega)-Hydroxyarginine. L-Arginine + Oxygen + NADPH + H+ <=> N(omega)-Hydroxyarginine + NADP+ + H2O (R00558, EC 1.14.13.39). Catalysed by nitric-oxide synthase, brain: NOS1 (104533031); nitric-oxide synthase, inducible: NOS2 (104528156).
- N(omega)-Hydroxyarginine => Nitric oxide. NADPH + 2 N(omega)-Hydroxyarginine + 2 Oxygen + H+ <=> NADP+ + 2 Nitric oxide + 2 L-Citrulline + 2 H2O (R00111, EC 1.14.13.39). Catalysed by nitric-oxide synthase, brain: NOS1; nitric-oxide synthase, inducible: NOS2.
- 4-Guanidinobutanoate <=> 4-Aminobutanoate. 4-Guanidinobutanoate + H2O <=> 4-Aminobutanoate + Urea (R01990, EC 3.5.3.7). Catalysed by taurocyamine/4-guanidinobutanoate/3-guanidinopropanoate hydrolase: AGMAT (104522634).
- 4-Aminobutanoate => 4-Guanidinobutanoate. L-Arginine + 4-Aminobutanoate <=> L-Ornithine + 4-Guanidinobutanoate (R01989, EC 2.1.4.1). Catalysed by glycine amidinotransferase: GATM.
- 4-Aminobutanoate => Homocarnosine. Homocarnosine + H2O <=> 4-Aminobutanoate + L-Histidine (R01992, EC 3.4.13.18, 3.4.13.20). Catalysed by beta-Ala-His dipeptidase: CNDP1 (104518011); cytosolic nonspecific dipeptidase: CNDP2 (104518733).
- 4-Aminobutyraldehyde => 4-Aminobutanoate. 4-Aminobutyraldehyde + NADP+ + H2O <=> 4-Aminobutanoate + NADPH + H+ (R01986, EC 1.2.1.3). Catalysed by aldehyde dehydrogenase (NAD+): ALDH2, ALDH3A2; aldehyde dehydrogenase family 9 member A1: ALDH9A1; aldehyde dehydrogenase family 7 member A1: ALDH7A1.
- 4-Aminobutyraldehyde => 4-Aminobutanoate. 4-Aminobutyraldehyde + NAD+ + H2O <=> 4-Aminobutanoate + NADH + H+ (R02549, EC 1.2.1.3). Catalysed by aldehyde dehydrogenase (NAD+): ALDH2, ALDH3A2; aldehyde dehydrogenase family 9 member A1: ALDH9A1; aldehyde dehydrogenase family 7 member A1: ALDH7A1.
- Putrescine => N-Acetylputrescine. Acetyl-CoA + Putrescine <=> CoA + N-Acetylputrescine (R01154, EC 2.3.1.57). Catalysed by diamine N-acetyltransferase: SAT1 (104519067).
- S-Adenosylmethioninamine + Spermidine => Spermine. S-Adenosylmethioninamine + Spermidine <=> 5'-Methylthioadenosine + Spermine (R02869, EC 2.5.1.22). Catalysed by spermine synthase: SMS (104524711).
- Spermine => Spermidine. Spermine + Oxygen + H2O <=> Spermidine + 3-Aminopropanal + Hydrogen peroxide (R09076, EC 1.5.3.16). Catalysed by spermine oxidase: 104519535.
- L-Glutamate 5-semialdehyde => L-Glutamate. L-Glutamate 5-semialdehyde + NAD+ + H2O <=> L-Glutamate + NADH + H+ (R00245, EC 1.2.1.88). Catalysed by 1-pyrroline-5-carboxylate dehydrogenase: ALDH4A1.
- (S)-1-Pyrroline-5-carboxylate => L-Glutamate. (S)-1-Pyrroline-5-carboxylate + NAD+ + 2 H2O <=> L-Glutamate + NADH + H+ (R00707, EC 1.2.1.88). Catalysed by 1-pyrroline-5-carboxylate dehydrogenase: ALDH4A1.
- L-Proline => Hydroxyproline. L-Proline + 2-Oxoglutarate + Oxygen <=> Hydroxyproline + Succinate + CO2 (R01252, EC 1.14.11.2). Catalysed by prolyl 4-hydroxylase: 104519441, P4HA2 (104530059).
- L-1-Pyrroline-3-hydroxy-5-carboxylate => Hydroxyproline. Hydroxyproline + NAD+ <=> L-1-Pyrroline-3-hydroxy-5-carboxylate + NADH + H+ (R03291, EC 1.5.1.2). Catalysed by pyrroline-5-carboxylate reductase: 104520643.
- L-1-Pyrroline-3-hydroxy-5-carboxylate => Hydroxyproline. Hydroxyproline + NADP+ <=> L-1-Pyrroline-3-hydroxy-5-carboxylate + NADPH + H+ (R03293, EC 1.5.1.2). Catalysed by pyrroline-5-carboxylate reductase: 104520643.
- L-4-Hydroxyglutamate semialdehyde => L-erythro-4-Hydroxyglutamate. L-erythro-4-Hydroxyglutamate + NADH + H+ <=> L-4-Hydroxyglutamate semialdehyde + NAD+ + H2O (R05051, EC 1.2.1.88). Catalysed by 1-pyrroline-5-carboxylate dehydrogenase: ALDH4A1.
- L-erythro-4-Hydroxyglutamate => (4R)-4-Hydroxy-2-oxoglutarate. L-erythro-4-Hydroxyglutamate + 2-Oxoglutarate <=> (4R)-4-Hydroxy-2-oxoglutarate + L-Glutamate (R05052, EC 2.6.1.1). Catalysed by aspartate aminotransferase, cytoplasmic: GOT1 (104529415); aspartate aminotransferase, mitochondrial: GOT2 (104523420).
- (4R)-4-Hydroxy-2-oxoglutarate => Glyoxylate + Pyruvate. (4R)-4-Hydroxy-2-oxoglutarate <=> Pyruvate + Glyoxylate (R00471, EC 4.1.3.16). Catalysed by 4-hydroxy-2-oxoglutarate aldolase: HOGA1 (104531510).
- L-1-Pyrroline-3-hydroxy-5-carboxylate => L-erythro-4-Hydroxyglutamate. L-1-Pyrroline-3-hydroxy-5-carboxylate + NAD+ + 2 H2O <=> L-erythro-4-Hydroxyglutamate + NADH + H+ (R04444, EC 1.2.1.88). Catalysed by 1-pyrroline-5-carboxylate dehydrogenase: ALDH4A1.
- L-1-Pyrroline-3-hydroxy-5-carboxylate => L-erythro-4-Hydroxyglutamate. L-1-Pyrroline-3-hydroxy-5-carboxylate + NADP+ + 2 H2O <=> L-erythro-4-Hydroxyglutamate + NADPH + H+ (R04445, EC 1.2.1.88). Catalysed by 1-pyrroline-5-carboxylate dehydrogenase: ALDH4A1.
- D-Proline => 1-Pyrroline-2-carboxylate. D-Proline + Oxygen <=> 1-Pyrroline-2-carboxylate + Hydrogen peroxide (R02894, EC 1.4.3.3). Catalysed by D-amino-acid oxidase: DAO (104520376).
- Peptide => L-Proline. Peptide + H2O <=> L-Proline + Peptide (R00135, EC 3.4.11.5). Catalysed by cytosol aminopeptidase: LAP3 (104532254).
- trans-3-Hydroxy-L-proline => 1-Pyrroline-2-carboxylate. trans-3-Hydroxy-L-proline <=> 1-Pyrroline-2-carboxylate + H2O (R04374, EC 4.2.1.77). Catalysed by trans-L-3-hydroxyproline dehydratase: L3HYPDH (104521154).

Modules complete in this genome:
- Polyamine biosynthesis, arginine => ornithine => putrescine (M00134)
- GABA biosynthesis, eukaryotes, putrescine => GABA (M00135)
- Proline biosynthesis, glutamate => proline (M00015)
- Proline degradation, proline => glutamate (M00970)
- Proline metabolism (M00972)
